Pathway: Butanoate metabolism - Chryseobacterium gotjawalense
KEGG pathway chrc00650
Organism: Chryseobacterium gotjawalense (Prokaryotes > Bacteria > Bacteroidota > Chryseobacterium)
Projected from a reference pathway through KEGG orthologs, so not all of it need apply to this organism.
Class: Metabolism > Carbohydrate metabolism

Reactions:
Acetyl-CoA <=> Acetoacetyl-CoA. 2 Acetyl-CoA <=> CoA + Acetoacetyl-CoA (R00238, EC 2.3.1.9). Catalysed by acetyl-CoA C-acetyltransferase: QGN23_03550.
(S)-3-Hydroxy-3-methylglutaryl-CoA => Acetoacetate + Acetyl-CoA. (S)-3-Hydroxy-3-methylglutaryl-CoA <=> Acetyl-CoA + Acetoacetate (R01360, EC 4.1.3.4). Catalysed by hydroxymethylglutaryl-CoA lyase: QGN23_09290.
Succinate semialdehyde => Succinate. Succinate semialdehyde + NAD+ + H2O <=> Succinate + NADH + H+ (R00713, EC 1.2.1.16). Catalysed by succinate-semialdehyde dehydrogenase / glutarate-semialdehyde dehydrogenase: QGN23_12995.
Succinate semialdehyde => Succinate. Succinate semialdehyde + NADP+ + H2O <=> Succinate + NADPH + H+ (R00714, EC 1.2.1.16, 1.2.1.79). Catalysed by succinate-semialdehyde dehydrogenase / glutarate-semialdehyde dehydrogenase: QGN23_12995.
Acetoacetate <=> Acetoacetyl-CoA. Succinyl-CoA + Acetoacetate <=> Succinate + Acetoacetyl-CoA (R00410, EC 2.8.3.5). Catalysed by 3-oxoacid CoA-transferase: QGN23_05700.
Propan-2-ol <=> Acetone. Propan-2-ol + NAD+ <=> Acetone + NADH + H+ (R10703, EC 1.1.1.-). Catalysed by alcohol dehydrogenase: QGN23_06115.
Succinate <=> Fumarate. Quinone + Succinate <=> Hydroquinone + Fumarate (R02164, EC 1.3.5.1). Catalysed by succinate dehydrogenase flavoprotein subunit: QGN23_11910; succinate dehydrogenase iron-sulfur subunit: QGN23_11915; succinate dehydrogenase cytochrome b subunit: QGN23_11905.
Crotonoyl-CoA <=> (S)-3-Hydroxybutanoyl-CoA. (S)-3-Hydroxybutanoyl-CoA <=> Crotonoyl-CoA + H2O (R03026, EC 4.2.1.150). Catalysed by short-chain-enoyl-CoA hydratase: QGN23_09005.
(S)-3-Hydroxybutanoyl-CoA <=> Acetoacetyl-CoA. (S)-3-Hydroxybutanoyl-CoA + NAD+ <=> Acetoacetyl-CoA + NADH + H+ (R01975, EC 1.1.1.35). Catalysed by 3-hydroxyacyl-CoA dehydrogenase: QGN23_03650.
(S)-3-Hydroxybutanoyl-CoA <=> Acetoacetyl-CoA. (S)-3-Hydroxybutanoyl-CoA + NADP+ <=> Acetoacetyl-CoA + NADPH + H+ (R01976, EC 1.1.1.157). Catalysed by 3-hydroxybutyryl-CoA dehydrogenase: QGN23_04025, QGN23_12125.

Other genes on the map:
QGN23_04550: CoA transferase subunit
QGN23_04530: CoA transferase subunit
